Pyruvate metabolism - Lodderomyces elongisporus
KEGG pathway lel00620
Organism: Lodderomyces elongisporus (Eukaryotes > Fungi > Ascomycetes > Pichiomycetes)
Genes are placed on KEGG's reference pathway by orthology. The organism may not use every step.
Class: Metabolism > Carbohydrate metabolism

## Pyruvate oxidation, pyruvate => acetyl-CoA (module M00307, complete in this genome)
1. Pyruvate + Thiamin diphosphate => 2-(alpha-Hydroxyethyl)thiamine diphosphate. Pyruvate + Thiamin diphosphate <=> 2-(alpha-Hydroxyethyl)thiamine diphosphate + CO2 (R00014, EC 1.2.4.1). Catalysed by pyruvate dehydrogenase E1 component subunit alpha: PDA1 (PVL30_004403); pyruvate dehydrogenase E1 component subunit beta: PDB1 (PVL30_004159).
2. 2-(alpha-Hydroxyethyl)thiamine diphosphate + Enzyme N6-(lipoyl)lysine <=> [Dihydrolipoyllysine-residue acetyltransferase] S-acetyldihydrolipoyllysine + Thiamin diphosphate (R03270, EC 1.2.4.1). Catalysed by pyruvate dehydrogenase E1 component subunit alpha: PDA1; pyruvate dehydrogenase E1 component subunit beta: PDB1.
3. [Dihydrolipoyllysine-residue acetyltransferase] S-acetyldihydrolipoyllysine <=> Acetyl-CoA + Enzyme N6-(dihydrolipoyl)lysine. Acetyl-CoA + Enzyme N6-(dihydrolipoyl)lysine <=> CoA + [Dihydrolipoyllysine-residue acetyltransferase] S-acetyldihydrolipoyllysine (R02569, EC 2.3.1.12). Catalysed by pyruvate dehydrogenase E2 component (dihydrolipoyllysine-residue acetyltransferase): LAT1 (PVL30_005157).
Alternative to steps 1-3: Pyruvate => Acetyl-CoA. Pyruvate + CoA + NAD+ <=> Acetyl-CoA + CO2 + NADH + H+ (R00209, EC 1.2.1.104). Catalysed by pyruvate dehydrogenase E1 component subunit alpha: PDA1; pyruvate dehydrogenase E1 component subunit beta: PDB1; dihydrolipoyl dehydrogenase: LPD1 (PVL30_002650); pyruvate dehydrogenase E2 component (dihydrolipoyllysine-residue acetyltransferase): LAT1.
4. Enzyme N6-(dihydrolipoyl)lysine <=> Enzyme N6-(lipoyl)lysine. Enzyme N6-(dihydrolipoyl)lysine + NAD+ <=> Enzyme N6-(lipoyl)lysine + NADH + H+ (R07618, EC 1.8.1.4). Catalysed by dihydrolipoyl dehydrogenase: LPD1.

## Further reactions
Oxaloacetate <=> (S)-Malate. (S)-Malate + NAD+ <=> Oxaloacetate + NADH + H+ (R00342, EC 1.1.1.37). Catalysed by malate dehydrogenase: MDH1_1 (PVL30_000455), MDH2 (PVL30_003468), MDH1_3 (PVL30_003921).
Phosphoenolpyruvate => Pyruvate. ATP + Pyruvate <=> ADP + Phosphoenolpyruvate (R00200, EC 2.7.1.40). Catalysed by pyruvate kinase: CDC19 (PVL30_000749).
Acetyl-CoA => Acetate. Acetyl-CoA + H2O <=> CoA + Acetate (R00227, EC 3.1.2.1). Catalysed by acetyl-CoA hydrolase: ACH1 (PVL30_004796).
Acetate <=> Acetyl adenylate. ATP + Acetate <=> Diphosphate + Acetyl adenylate (R00316, EC 6.2.1.1). Catalysed by acetyl-CoA synthetase: ACS2 (PVL30_001641), ACS1 (PVL30_003328).
Acetyl adenylate <=> Acetyl-CoA. Acetyl adenylate + CoA <=> AMP + Acetyl-CoA (R00236, EC 6.2.1.1). Catalysed by acetyl-CoA synthetase: ACS2, ACS1.
Acetyl-CoA => Acetoacetyl-CoA. 2 Acetyl-CoA <=> CoA + Acetoacetyl-CoA (R00238, EC 2.3.1.9). Catalysed by acetyl-CoA C-acetyltransferase: ERG10 (PVL30_001005).
Acetyl-CoA => (R)-2-Hydroxybutane-1,2,4-tricarboxylate. Acetyl-CoA + H2O + 2-Oxoglutarate <=> (R)-2-Hydroxybutane-1,2,4-tricarboxylate + CoA (R00271, EC 2.3.3.14). Catalysed by homocitrate synthase: LYS1_1 (PVL30_001014), LYS21 (PVL30_001780).
Acetyl-CoA => (S)-Malate. (S)-Malate + CoA <=> Acetyl-CoA + H2O + Glyoxylate (R00472, EC 2.3.3.9). Catalysed by malate synthase: MLS1 (PVL30_000482).
(S)-Malate <=> Pyruvate. (S)-Malate + NAD+ <=> Pyruvate + CO2 + NADH + H+ (R00214, EC 1.1.1.38). Catalysed by malate dehydrogenase (oxaloacetate-decarboxylating): MAE1 (PVL30_005504).
Pyruvate => Oxaloacetate. ATP + Pyruvate + HCO3- <=> ADP + Orthophosphate + Oxaloacetate (R00344, EC 6.4.1.1). Catalysed by pyruvate carboxylase: PYC1 (PVL30_004151).
Acetyl-CoA => Malonyl-CoA. ATP + Acetyl-CoA + HCO3- <=> ADP + Orthophosphate + Malonyl-CoA (R00742, EC 6.4.1.2). Catalysed by acetyl-CoA carboxylase / biotin carboxylase 1: ACC1 (PVL30_000514).
Acetyl-CoA => alpha-Isopropylmalate. alpha-Isopropylmalate + CoA <=> Acetyl-CoA + 3-Methyl-2-oxobutanoic acid + H2O (R01213, EC 2.3.3.13). Catalysed by 2-isopropylmalate synthase: LEU4_1 (PVL30_001425), LEU4_3 (PVL30_003268).
(R)-Lactate => Pyruvate. (R)-Lactate + 2 Ferricytochrome c <=> Pyruvate + 2 Ferrocytochrome c + 2 H+ (R00197, EC 1.1.2.4). Catalysed by D-lactate dehydrogenase (cytochrome): PVL30_001060, PVL30_001464, PVL30_003759.
Pyruvate => (R)-Lactate. Pyruvate + (R)-2-Hydroxyglutarate <=> (R)-Lactate + 2-Oxoglutarate (R11593, EC 1.1.99.40). Catalysed by (R)-2-hydroxyglutarate---pyruvate transhydrogenase: DLD2 (PVL30_002082).
Oxaloacetate <=> Phosphoenolpyruvate. ATP + Oxaloacetate <=> ADP + Phosphoenolpyruvate + CO2 (R00341, EC 4.1.1.49). Catalysed by phosphoenolpyruvate carboxykinase (ATP): PCK1 (PVL30_000053).
Phosphoenolpyruvate => Pyruvate. Nucleoside triphosphate + Pyruvate <=> NDP + Phosphoenolpyruvate (R02320, EC 2.7.1.40). Catalysed by pyruvate kinase: CDC19.
(S)-Malate <=> Fumarate. (S)-Malate <=> Fumarate + H2O (R01082, EC 4.2.1.2). Catalysed by fumarate hydratase, class II: FUM1_1 (PVL30_002614), FUM1_3 (PVL30_003800).
(S)-Lactate => Pyruvate. (S)-Lactate + 2 Ferricytochrome c <=> Pyruvate + 2 Ferrocytochrome c + 2 H+ (R00196, EC 1.1.2.3). Catalysed by L-lactate dehydrogenase (cytochrome): PVL30_003043.
Ethanol <=> Acetaldehyde. Ethanol + NADP+ <=> Acetaldehyde + NADPH + H+ (R00746, EC 1.1.1.2). Catalysed by alcohol dehydrogenase (NADP+): PVL30_005532, PVL30_005650.
Acetaldehyde <=> Acetate. Acetaldehyde + NAD+ + H2O <=> Acetate + NADH + H+ (R00710, EC 1.2.1.3). Catalysed by aldehyde dehydrogenase (NAD+): ALD5_1 (PVL30_001057), ALD5_2 (PVL30_001058), HFD1_1 (PVL30_001411), ALD2 (PVL30_002745), HFD1_2 (PVL30_005183).
Ethanol <=> Acetaldehyde. Ethanol + NAD+ <=> Acetaldehyde + NADH + H+ (R00754, EC 1.1.1.1). Catalysed by S-(hydroxymethyl)glutathione dehydrogenase / alcohol dehydrogenase: FDH1_1 (PVL30_002373); alcohol dehydrogenase, propanol-preferring: PVL30_000117, ADH1_1 (PVL30_000365), PVL30_001939, PVL30_003352, ADH1_2 (PVL30_004826).
(R)-S-Lactoylglutathione => (R)-Lactate. (R)-S-Lactoylglutathione + H2O <=> Glutathione + (R)-Lactate (R01736, EC 3.1.2.6). Catalysed by hydroxyacylglutathione hydrolase: GLO2 (PVL30_003240).
Methylglyoxal <=> (S)-Lactaldehyde. (S)-Lactaldehyde + NADP+ <=> Methylglyoxal + NADPH + H+ (R02260, EC 1.1.1.283). Catalysed by NADPH-dependent methylglyoxal reductase: GRP1 (PVL30_000859), GRP2_1 (PVL30_001869), GRP2_3 (PVL30_001870), PVL30_001871, PVL30_001872, GRE2 (PVL30_005566).
Methylglyoxal => (R)-Lactate. (R)-Lactate <=> Methylglyoxal + H2O (R09796, EC 4.2.1.130). Catalysed by D-lactate dehydratase: GLX3_1 (PVL30_002019), PVL30_002020, GLX3_2 (PVL30_002021).
(R)-S-Lactoylglutathione <=> Methylglyoxal. (R)-S-Lactoylglutathione <=> Glutathione + Methylglyoxal (R02530, EC 4.4.1.5). Catalysed by lactoylglutathione lyase: GLO1 (PVL30_001444).

## Modules complete in this genome
Pyruvate oxidation, pyruvate => acetyl-CoA (M00307)
